# Quorum sensing - Streptococcus equinus
KEGG pathway seqi02024
Organism: Streptococcus equinus (Prokaryotes > Bacteria > Bacilli > Streptococcus)
Projected from a reference pathway through KEGG orthologs, so not all of it need apply to this organism.
Only part of this genome's gene assignments is listed here.
Class: Cellular Processes > Cellular community - prokaryotes

Quorum sensing (QS) is a regulatory system that allows bacteria to share information about cell density and adjust gene expression accordingly. All QS bacteria produce and release chemical signal molecules called autoinducers (AIs) that increase in concentration as a function of cell density. The most commonly studied AIs belong to one of the following three categories: acylated homoserine lactones, also referred to as AI-1, used by Gram-negative bacteria; peptide signals, used by Gram-positive bacteria; and AI-2, used by both Gram-negative and Gram-positive bacteria. QS can be divided into at least 4 steps: production of AIs by the bacterial cell; release of AIs, either actively or passively, into the surrounding environment; recognition of AIs by specific receptors; and leading to changes in gene regulation once they exceed a threshold concentration. The processes controlled by QS include virulence, competence, conjugation, antibiotic production, motility, sporulation, and biofilm formation.

## Interactions and regulation (reference wiring, genes placed by orthology)
  A6J79_00355 [agrC] group (A6J79_00355 [agrC], A6J79_01200 [agrC], A6J79_01355 [agrC], A6J79_01360 [agrC], A6J79_01980 [agrC], A6J79_01985 [agrC], A6J79_01990 [agrC], A6J79_01995 [agrC], A6J79_05185 [agrC], A6J79_07985 [agrC], A6J79_07990 [agrC], A6J79_10475 [agrC]) activates A6J79_00360 [agrA] group (A6J79_00360 [agrA], A6J79_01975 [agrA], A6J79_05180 [agrA], A6J79_10480 [agrA]) by phosphorylation.
  A6J79_00360 [agrA] group induces expression of A6J79_00360 [agrA] group and A6J79_00355 [agrC] group.
  Oxygen activates A6J79_08845 [ciaH].
  A6J79_00360 [agrA] group induces expression of A6J79_01215 [blpA]/A6J79_04320 [blpA].
  A6J79_04885 [luxS] is linked to R-THMF (relation type not given).

## Genes
  A6J79_01465: 3-deoxy-7-phosphoheptulonate synthase [K01626; EC 2.5.1.54]
  A6J79_01470: 3-deoxy-7-phosphoheptulonate synthase [K01626; EC 2.5.1.54]
  A6J79_00620: anthranilate synthase component I [K01657; EC 4.1.3.27]
  A6J79_00615: type 1 glutamine amidotransferase [K01658; EC 4.1.3.27]
  secA (A6J79_01475): preprotein translocase subunit SecA [K03070; EC 7.4.2.8]
  A6J79_02405: preprotein translocase subunit SecY [K03076]
  A6J79_08605: signal recognition particle protein [K03106; EC 3.6.5.4]
  A6J79_04885: S-ribosylhomocysteine lyase [K07173; EC 4.4.1.21]
  A6J79_00355: GHKL domain-containing protein [K07706; EC 2.7.13.3]
  A6J79_01200: GHKL domain-containing protein [K07706; EC 2.7.13.3]
  A6J79_01355: GHKL domain-containing protein [K07706; EC 2.7.13.3]
  A6J79_01360: hypothetical protein [K07706; EC 2.7.13.3]
  A6J79_01980: GHKL domain-containing protein [K07706; EC 2.7.13.3]
  A6J79_01985: hypothetical protein [K07706; EC 2.7.13.3]
  A6J79_01990: histidine kinase [K07706; EC 2.7.13.3]
  A6J79_01995: GHKL domain-containing protein [K07706; EC 2.7.13.3]
  A6J79_05185: GHKL domain-containing protein [K07706; EC 2.7.13.3]
  A6J79_07985: hypothetical protein [K07706; EC 2.7.13.3]
  A6J79_07990: hypothetical protein [K07706; EC 2.7.13.3]
  A6J79_10475: ATP-binding protein [K07706; EC 2.7.13.3]
  A6J79_00360: DNA-binding response regulator [K07707]
  A6J79_01975: DNA-binding response regulator [K07707]
  A6J79_05180: DNA-binding response regulator [K07707]
  A6J79_10480: DNA-binding response regulator [K07707]
  A6J79_08845: sensor histidine kinase [K14982; EC 2.7.13.3]
  A6J79_02005: peptide ABC transporter ATP-binding protein [K15580]
  A6J79_10070: peptide ABC transporter ATP-binding protein [K15580]
  A6J79_10060: ABC transporter permease [K15582]
  A6J79_07365: CshA family fibrillar surface protein C [K20276]
  A6J79_01215: peptide ABC transporter ATP-binding protein [K20344]
  A6J79_04320: peptide ABC transporter ATP-binding protein [K20344]
  A6J79_08535: sensor histidine kinase [K20487; EC 2.7.13.3]
  A6J79_10510: sensor histidine kinase [K20487; EC 2.7.13.3]
  A6J79_10735: sensor histidine kinase [K20487; EC 2.7.13.3]
  A6J79_08560: lantibiotic ABC transporter ATP-binding protein [K20490]
  A6J79_10700: lantibiotic immunity ABC transporter MutG family permease subunit [K20492]
